Pathway: Carbon fixation in photosynthetic organisms - Akkermansia massiliensis
KEGG pathway amak00710
Organism: Akkermansia massiliensis (Prokaryotes > Bacteria > Verrucomicrobiota > Akkermansia)
The steps and any description are KEGG's general ones. This genome's genes are matched to them by orthology.
Class: Metabolism > Energy metabolism

[CAM (Crassulacean acid metabolism), light (module M00169, complete in this genome)]
1) (S)-Malate <=> Pyruvate + CO2. (S)-Malate + NADP+ <=> Pyruvate + CO2 + NADPH + H+ (R00216, EC 1.1.1.40). Catalysed by malate dehydrogenase (oxaloacetate-decarboxylating)(NADP+): J5W79_12405.
2) Pyruvate => Phosphoenolpyruvate. ATP + Pyruvate + Orthophosphate <=> AMP + Phosphoenolpyruvate + Diphosphate (R00206, EC 2.7.9.1). Catalysed by pyruvate, orthophosphate dikinase: J5W79_11015.

[Reductive pentose phosphate cycle (Calvin cycle) (module M00165, partly present)]
1) CO2 + D-Ribulose 1,5-bisphosphate => 3-Phospho-D-glycerate. Reaction R00024. No gene is listed for this step.
2) 3-Phospho-D-glycerate => 3-Phospho-D-glyceroyl phosphate. ATP + 3-Phospho-D-glycerate <=> ADP + 3-Phospho-D-glyceroyl phosphate (R01512, EC 2.7.2.3). Catalysed by phosphoglycerate kinase: J5W79_08040.
3) 3-Phospho-D-glyceroyl phosphate => D-Glyceraldehyde 3-phosphate. D-Glyceraldehyde 3-phosphate + Orthophosphate + NAD+ <=> 3-Phospho-D-glyceroyl phosphate + NADH + H+ (R01061, EC 1.2.1.12). Catalysed by glyceraldehyde 3-phosphate dehydrogenase (phosphorylating): gap (J5W79_08035).
4) D-Glyceraldehyde 3-phosphate <=> Glycerone phosphate (R01015, EC 5.3.1.1). Catalysed by triosephosphate isomerase (TIM): J5W79_07445.
5) D-Glyceraldehyde 3-phosphate + Glycerone phosphate => D-Fructose 1,6-bisphosphate. D-Fructose 1,6-bisphosphate <=> Glycerone phosphate + D-Glyceraldehyde 3-phosphate (R01068, EC 4.1.2.13). Catalysed by fructose-bisphosphate aldolase, class II: fbaA (J5W79_06475).
6) D-Fructose 1,6-bisphosphate => D-Fructose 6-phosphate. Reaction R00762. No gene is listed for this step.
7) D-Fructose 6-phosphate + D-Glyceraldehyde 3-phosphate <=> D-Erythrose 4-phosphate + D-Xylulose 5-phosphate (R01067, EC 2.2.1.1). Catalysed by transketolase: tkt (J5W79_03245).
8) D-Erythrose 4-phosphate + Glycerone phosphate => Sedoheptulose 1,7-bisphosphate. Sedoheptulose 1,7-bisphosphate <=> Glycerone phosphate + D-Erythrose 4-phosphate (R01829, EC 4.1.2.13). Catalysed by fructose-bisphosphate aldolase, class II: fbaA.
9) From the product of step 7: D-Erythrose 4-phosphate + D-Fructose 6-phosphate => Sedoheptulose 7-phosphate + D-Glyceraldehyde 3-phosphate. Reaction R08575. No gene is listed for this step.
10) From the product of step 8: Sedoheptulose 1,7-bisphosphate => Sedoheptulose 7-phosphate. Reaction R01845. No gene is listed for this step.
11) Sedoheptulose 7-phosphate + D-Glyceraldehyde 3-phosphate <=> D-Ribose 5-phosphate + D-Xylulose 5-phosphate (R01641, EC 2.2.1.1). Catalysed by transketolase: tkt.
12) D-Ribose 5-phosphate => D-Ribulose 5-phosphate. Reaction R01056. No gene is listed for this step.
13) From the product of step 11: D-Xylulose 5-phosphate => D-Ribulose 5-phosphate. D-Ribulose 5-phosphate <=> D-Xylulose 5-phosphate (R01529, EC 5.1.3.1). Catalysed by ribulose-phosphate 3-epimerase: rpe (J5W79_09670).
14) D-Ribulose 5-phosphate => D-Ribulose 1,5-bisphosphate. Reaction R01523. No gene is listed for this step.

[Further reactions]
Oxaloacetate => (S)-Malate. (S)-Malate + NAD+ <=> Oxaloacetate + NADH + H+ (R00342, EC 1.1.1.37). Catalysed by malate dehydrogenase: J5W79_08155.

[Modules complete in this genome]
CAM (Crassulacean acid metabolism), light (M00169)
